Autophagy - yeast in Kluyveromyces marxianus
Subsystem of ecModel_batch (Yeast-Species-GEMs, ec_Kluyveromyces_marxianus_GEM), a genome-scale metabolic model of Kluyveromyces marxianus. It holds 28 reactions and 10 genes.

- L-serine + palmitoyl-CoA → 3-ketosphinganine + carbon dioxide + coenzyme A in the endoplasmic reticulum. serine palmitotransferase (EC 2.3.1.50), encoded by LCB2 and LCB1.
- H2O + 1-phosphatidyl-1D-myo-inositol 3-phosphate (1-16:0, 2-16:1) → phosphate + 1-phosphatidyl-1D-myo-inositol (1-16:0, 2-16:1) in the cytoplasm. PI 3-P phosphatase (1-16:0, 2-16:1), cytoplasm (EC 3.1.3.-, 3.1.3.36, 3.1.3.64), encoded by YMR1 or INP52 or INP53.
- H2O + 1-phosphatidyl-1D-myo-inositol 3-phosphate (1-16:1, 2-16:1) → phosphate + 1-phosphatidyl-1D-myo-inositol (1-16:1, 2-16:1) in the cytoplasm. PI 3-P phosphatase (1-16:1, 2-16:1), cytoplasm (EC 3.1.3.-, 3.1.3.36, 3.1.3.64), encoded by YMR1 or INP52 or INP53.
- H2O + 1-phosphatidyl-1D-myo-inositol 3-phosphate (1-18:0, 2-16:1) → phosphate + 1-phosphatidyl-1D-myo-inositol (1-18:0, 2-16:1) in the cytoplasm. PI 3-P phosphatase (1-18:0, 2-16:1), cytoplasm (EC 3.1.3.-, 3.1.3.36, 3.1.3.64), encoded by YMR1 or INP52 or INP53.
- H2O + 1-phosphatidyl-1D-myo-inositol 3-phosphate (1-18:1, 2-16:1) → phosphate + 1-phosphatidyl-1D-myo-inositol (1-18:1, 2-16:1) in the cytoplasm. PI 3-P phosphatase (1-18:1, 2-16:1), cytoplasm (EC 3.1.3.-, 3.1.3.36, 3.1.3.64), encoded by YMR1 or INP52 or INP53.
- H2O + 1-phosphatidyl-1D-myo-inositol 3-phosphate (1-16:0, 2-18:1) → phosphate + 1-phosphatidyl-1D-myo-inositol (1-16:0, 2-18:1) in the cytoplasm. PI 3-P phosphatase (1-16:0, 2-18:1), cytoplasm (EC 3.1.3.-, 3.1.3.36, 3.1.3.64), encoded by YMR1 or INP52 or INP53.
- H2O + 1-phosphatidyl-1D-myo-inositol 3-phosphate (1-16:1, 2-18:1) → phosphate + 1-phosphatidyl-1D-myo-inositol (1-16:1, 2-18:1) in the cytoplasm. PI 3-P phosphatase (1-16:1, 2-18:1), cytoplasm (EC 3.1.3.-, 3.1.3.36, 3.1.3.64), encoded by YMR1 or INP52 or INP53.
- H2O + 1-phosphatidyl-1D-myo-inositol 3-phosphate (1-18:0, 2-18:1) → phosphate + 1-phosphatidyl-1D-myo-inositol (1-18:0, 2-18:1) in the cytoplasm. PI 3-P phosphatase (1-18:0, 2-18:1), cytoplasm (EC 3.1.3.-, 3.1.3.36, 3.1.3.64), encoded by YMR1 or INP52 or INP53.
- H2O + 1-phosphatidyl-1D-myo-inositol 3-phosphate (1-18:1, 2-18:1) → phosphate + 1-phosphatidyl-1D-myo-inositol (1-18:1, 2-18:1) in the cytoplasm. PI 3-P phosphatase (1-18:1, 2-18:1), cytoplasm (EC 3.1.3.-, 3.1.3.36, 3.1.3.64), encoded by YMR1 or INP52 or INP53.
- H+ [vacuole] + L-asparagine [vacuole] → H+ [cytoplasm] + L-asparagine [cytoplasm]. L-aspartate transport, encoded by AVT3 or AVT4.
- H+ [vacuole] + L-glutamine [vacuole] → H+ [cytoplasm] + L-glutamine [cytoplasm]. L-glutamine transport, encoded by AVT3 or AVT4.
- 4-diphospho-1D-myo-inositol pentakisphosphate + ATP + 2 H+ + 7.8468e-07 prot_W0TB92 → 4,5-bis(diphospho)-1D-myo-inositol tetrakisphosphate + ADP + H2O in the cytoplasm. 4PP-IP5 pyrophosphorylation to 4,5-PP2-IP4 (No1), encoded by KCS1.
- ATP + H+ + myo-inositol hexakisphosphate + 7.8468e-07 prot_W0TB92 → 5-diphospho-1D-myo-inositol pentakisphosphate + ADP in the cytoplasm. 5-diphosphoinositol-1,2,3,4,6-pentakisphosphate synthase (No1), encoded by KCS1.
- 6-diphospho-1D-myo-inositol pentakisphosphate + ATP + 2 H+ + 7.8468e-07 prot_W0TB92 → 5,6-bis(diphospho)-1D-myo-inositol tetrakisphosphate + ADP + H2O in the cytoplasm. 6PP-IP5 pyrophosphorylation to 5,6-PP2-IP4 (No1), encoded by KCS1.
- ATP + 5 H+ + myo-inositol 1,3,4,5,6-pentakisphosphate + 2 phosphate + 7.8468e-07 prot_W0TB92 → 5,6-bis(diphospho)-1D-myo-inositol tetrakisphosphate + ADP + 2 H2O in the cytoplasm. diphosphoinositol-1,3,4,6-tetrakisphosphate synthase (No1), encoded by KCS1.
- 1D-myo-inositol 1,4,5-trisphosphate [nucleus] + ATP [nucleus] + H+ [nucleus] + 7.8468e-07 prot_W0TCN9 [cytoplasm] → 1D-myo-inositol 1,4,5,6-tetrakisphosphate [nucleus] + ADP [nucleus]. inositol-1,4,5-triphosphate 6-kinase, nucleus (No1), encoded by ARG82.
- 1D-myo-inositol 1,4,5,6-tetrakisphosphate [nucleus] + ATP [nucleus] + H+ [nucleus] + 7.8468e-07 prot_W0TCN9 [cytoplasm] → ADP [nucleus] + myo-inositol 1,3,4,5,6-pentakisphosphate [nucleus]. inositol-1,4,5,6- tetrakisphosphate 3-kinase, nucleus (No1), encoded by ARG82.
- 1D-myo-inositol 1,4,5-trisphosphate [nucleus] + ATP [nucleus] + H+ [nucleus] + 7.8468e-07 prot_W0TCN9 [cytoplasm] → 1D-myo-inositol 1,3,4,5-tetrakisphosphate [nucleus] + ADP [nucleus]. inositol-1,4,5-trisphosphate 3-kinase, nucleus (No1), encoded by ARG82.
- 1D-myo-inositol 1,3,4,5-tetrakisphosphate [nucleus] + ATP [nucleus] + H+ [nucleus] + 7.8468e-07 prot_W0TCN9 [cytoplasm] → ADP [nucleus] + myo-inositol 1,3,4,5,6-pentakisphosphate [nucleus]. inositol-1,3,4,5-triphosphate 6-kinase, nucleus (No1), encoded by ARG82.
- L-isoleucine [vacuole] → L-isoleucine [cytoplasm]. L-isoleucine transport, encoded by ATG22.
- L-isoleucine [cytoplasm] → L-isoleucine [vacuole]. L-isoleucine transport (reversible), encoded by ATG22.
- H+ [vacuole] + L-isoleucine [vacuole] → H+ [cytoplasm] + L-isoleucine [cytoplasm]. L-isoleucine transport, encoded by AVT3 or AVT4.
- L-leucine [vacuole] → L-leucine [cytoplasm]. L-leucine transport, vacuoluar, encoded by ATG22.
- L-leucine [cytoplasm] → L-leucine [vacuole]. L-leucine transport, vacuoluar (reversible), encoded by ATG22.
- H+ [vacuole] + L-leucine [vacuole] → H+ [cytoplasm] + L-leucine [cytoplasm]. L-leucine transport, vacuoluar, encoded by AVT3 or AVT4.
- L-tyrosine [vacuole] → L-tyrosine [cytoplasm]. L-tyrosine transport, encoded by ATG22.
- L-tyrosine [cytoplasm] → L-tyrosine [vacuole]. L-tyrosine transport (reversible), encoded by ATG22.
- H+ [vacuole] + L-tyrosine [vacuole] → H+ [cytoplasm] + L-tyrosine [cytoplasm]. L-tyrosine transport, encoded by AVT3 or AVT4.

Genes: LCB2, LCB1, YMR1, INP52, INP53, AVT3, AVT4, ATG22, KCS1, ARG82